Organism: Rhodobacter xanthinilyticus. Proteins placed by automatic annotation (unreviewed entries).

Sub-pathway: XMP from IMP
Step 1 of 1: IMP dehydrogenase (EC 1.1.1.205). Genes: guaB (LPB142_09030, A0A1D9MC57)
  IMP + NAD(+) + H2O = XMP + NADH + H(+) [RHEA:11708]

Pathway: XMP biosynthesis via de novo pathway (purine metabolism) in Rhodobacter xanthinilyticus.
